Organism: Beta vulgaris subsp. vulgaris
Source: MapMan bin assignment (MapMan store resource 534)

Genes assigned to this bin (3):
- bv3_056990_ytgu
- bv4_080500_oxhq
- bv_004270_cpwt

MapMan bin: Multi-process regulation > phosphatidylinositol and inositol phosphate system > biosynthesis > phosphatidylinositol kinase activities > phosphatidylinositol 4-kinase complex > component EFOP
Identifier: 27.6.1.4.3.4
Parent bin: Multi-process regulation > phosphatidylinositol and inositol phosphate system > biosynthesis > phosphatidylinositol kinase activities > phosphatidylinositol 4-kinase complex
